A KEGG organism pathway
Organism: Pseudomonas mosselii (Prokaryotes > Bacteria > other Gammaproteobacteria > Pseudomonas)
Derived from the reference map by orthology, which does not show that the pathway is active here.

Interactions and regulation (reference wiring, genes placed by orthology):
Key: -> activation, -| inhibition, => induced expression, =| repressed expression, --- binding, -+- dissociation, ..> indirect effect, -/- lost interaction, ... state change.
Sulfate/Thiosulfate is linked to the complex of CLJ08_11500 [cysA] + cysW + cysT + CLJ08_20780 [cysP] (relation type not given)
Orthophosphate is linked to the complex of CLJ08_13315 [pstB] + pstA + CLJ08_13305 [pstC] + CLJ08_13300 [pstS]/CLJ08_02340 [pstS] (relation type not given)
L-Lysine/L-Arginine/L-Ornithine is linked to the complex of CLJ08_22320 [hisQ] + CLJ08_22315 [hisM] + CLJ08_22310 [hisP] (relation type not given)
Orthophosphoric monoester is linked to the complex of CLJ08_17485 [phnC] + phnE/CLJ08_17490 [phnE] + CLJ08_17480 [phnD] (relation type not given)
L-Histidine is linked to the complex of CLJ08_22310 [hisP] + CLJ08_22320 [hisQ] + CLJ08_22315 [hisM] + CLJ08_22325 [hisJ] (relation type not given)
Lipopolysaccharide is linked to the complex of CLJ08_05475 [wzt] + CLJ08_05480 [wzm] (relation type not given)
Taurine is linked to the complex of tauB + CLJ08_13930 [tauC] + tauA (relation type not given)
Alkanesulfonate is linked to the complex of CLJ08_13770 [ssuB] group (CLJ08_13770 [ssuB], CLJ08_13975 [ssuB], CLJ08_25515 [ssuB], CLJ08_11810 [ssuB], CLJ08_11825 [ssuB]) + ssuC group (ssuC, CLJ08_13775 [ssuC], CLJ08_25510 [ssuC], CLJ08_11805 [ssuC], CLJ08_11830 [ssuC]) + CLJ08_13765 [ssuA] group (CLJ08_13765 [ssuA], CLJ08_13960 [ssuA], CLJ08_25535 [ssuA], CLJ08_25560 [ssuA], CLJ08_11800 [ssuA], CLJ08_11835 [ssuA]) (relation type not given)
L-Glutamate/L-Aspartate is linked to the complex of CLJ08_06945 [gltL] + CLJ08_06935 [gltJ] + CLJ08_06940 [gltK] + CLJ08_06930 [gltI] (relation type not given)
Fe3+ is linked to the complex of CLJ08_06890 [afuC]/CLJ08_11300 [afuC] + CLJ08_09995 [afuB]/CLJ08_11295 [afuB]/CLJ08_11635 [afuB] + CLJ08_09990 [afuA]/CLJ08_11290 [afuA]/CLJ08_11640 [afuA] (relation type not given)
Molybdate is linked to the complex of modC + modB + modA (relation type not given)
L-Cystine is linked to the complex of CLJ08_13900 [tcyC] + CLJ08_13905 [tcyB] + CLJ08_13910 [tcyA]/CLJ08_11405 [tcyA] (relation type not given)
L-Amino acid is linked to the complex of glnQ + CLJ08_17540 [aapM] + CLJ08_17535 [aapQ] + CLJ08_17530 [aapJ] (relation type not given)
Lipoprotein is linked to the complex of lolD + CLJ08_21730 [lolC_E_F]/CLJ08_21740 [lolC_E_F] (relation type not given)
Putrescine is linked to the complex of CLJ08_11545 [potI] + CLJ08_11555 [potG] + CLJ08_13240 [potF] group (CLJ08_13240 [potF], CLJ08_17080 [potF], CLJ08_22650 [potF], CLJ08_04120 [potF], CLJ08_08145 [potF], CLJ08_11560 [potF], CLJ08_11565 [potF], CLJ08_00555 [potF]) + CLJ08_11550 [potH] (relation type not given)
L-Arginine/L-Ornithine is linked to the complex of CLJ08_20125 [aotP] + CLJ08_20115 [aotQ] + CLJ08_20120 [aotM] + CLJ08_20110 [aotJ] (relation type not given)
Lipopolysaccharide is linked to the complex of lptB + lptG + lptF (relation type not given)
Heme is linked to the complex of CLJ08_04730 [ccmA] + ccmB + CLJ08_04720 [ccmC] (relation type not given)
Maltose/Maltodextrin is linked to CLJ08_23415 [malK]/CLJ08_18115 [msmX] (relation type not given)
Betaine/Choline/L-Proline is linked to the complex of choV + choW/CLJ08_00780 [proW] + CLJ08_12585 [proX] group (CLJ08_12585 [proX], CLJ08_00775 [proX], CLJ08_06015 [proX], CLJ08_11080 [proX], CLJ08_11115 [proX]) (relation type not given)
Betaine/Choline/L-Proline is linked to the complex of CLJ08_08170 [opuA] + CLJ08_08155 [opuBD]/CLJ08_08165 [opuBD] + CLJ08_08160 [opuC] (relation type not given)
Galactose oligosaccharide/Cyclomaltodextrin/Maltodextrin is linked to CLJ08_23415 [malK]/CLJ08_18115 [msmX] (relation type not given)
L-Lysine/L-Arginine/L-Ornithine is linked to the complex of CLJ08_11205 [putative lysine/arginine/ornithine/histidine/octopine transport system permease protein] + CLJ08_11195 [putative lysine/arginine/ornithine/histidine/octopine transport system ATP-binding protein] + CLJ08_11210 [putative lysine/arginine/ornithine/histidine/octopine transport system permease protein] + CLJ08_11200 [putative lysine/arginine/ornithine/histidine/octopine transport system substrate-binding protein] (relation type not given)
L-Valine/L-Leucine/L-Isoleucine is linked to the complex of CLJ08_06670 [livF]/CLJ08_09895 [livF] + livG/CLJ08_09900 [livG] + livM/CLJ08_09905 [livM] + CLJ08_06655 [livH]/CLJ08_09910 [livH] + CLJ08_06650 [livK]/CLJ08_09915 [livK] (relation type not given)
Melibiose/Raffinose/Isomaltotriose is linked to CLJ08_18115 [msmX] (relation type not given)
Mannitol/D-Sorbitol is linked to the complex of CLJ08_23415 [malK]/CLJ08_18115 [msmX] + CLJ08_23420 [smoG] + CLJ08_23425 [smoF] + CLJ08_23430 [smoE] (relation type not given)
D-Methionine is linked to the complex of CLJ08_11740 [metN]/CLJ08_12370 [metN] + CLJ08_11745 [metI]/CLJ08_12375 [metI] + CLJ08_11470 [metQ]/CLJ08_11735 [metQ]/CLJ08_12380 [metQ] (relation type not given)
Urea is linked to the complex of urtE + urtD + urtC + urtB + urtA (relation type not given)
Sucrose/Maltose/alpha,alpha-Trehalose is linked to CLJ08_18115 [msmX] (relation type not given)
Dipeptide/Heme/5-Aminolevulinate is linked to the complex of CLJ08_08120 [dppF] + dppD + CLJ08_08110 [dppC] + CLJ08_08105 [dppB] + CLJ08_13530 [dppA] group (CLJ08_13530 [dppA], CLJ08_08085 [dppA], CLJ08_08090 [dppA], CLJ08_08100 [dppA]) (relation type not given)
alpha,alpha-Trehalose/Maltose is linked to CLJ08_23415 [malK] (relation type not given)
Cellobiose is linked to CLJ08_18115 [msmX] (relation type not given)
alpha-1,5-L-Arabinobiose/alpha-1,5-L-Arabinotriose/alpha-1,5-L-Arabinotetraose is linked to CLJ08_18115 [msmX] (relation type not given)
Chitobiose is linked to CLJ08_18115 [msmX] (relation type not given)
Phospholipid is linked to the complex of CLJ08_07885 [mlaF]/CLJ08_12230 [mlaF] + CLJ08_07880 [mlaE]/CLJ08_12225 [mlaE] + CLJ08_07870 [mlaC] + mlaD/CLJ08_12235 [mlaD] + CLJ08_07865 [mlaB] (relation type not given)
Vitamin B12 is linked to CLJ08_15665 [btuF] (relation type not given)
D-Glucose/D-Mannose is linked to the complex of CLJ08_18115 [msmX] + CLJ08_18110 [gtsC] + CLJ08_18105 [gtsB] + CLJ08_18100 [gtsA] (relation type not given)
Zinc cation is linked to the complex of CLJ08_23740 [znuC]/CLJ08_12350 [znuC] + CLJ08_23735 [znuB]/CLJ08_12355 [znuB] + CLJ08_23745 [znuA]/CLJ08_12340 [znuA] (relation type not given)
AI-2/D-Ribose/D-Xylose is linked to the complex of CLJ08_23245 [rbsA] + CLJ08_23250 [rbsC] + CLJ08_23240 [rbsB] (relation type not given)

Genes:
CLJ08_20780: sulfate ABC transporter substrate-binding protein [K02048]
CLJ08_11515: ABC transporter permease [K23163]
cysT (CLJ08_11510): sulfate ABC transporter permease subunit CysT [K02046]
cysW (CLJ08_11505): sulfate ABC transporter permease subunit CysW [K02047]
CLJ08_11500: sulfate ABC transporter ATP-binding protein [K02045; EC 7.3.2.3]
tauA (CLJ08_13940): taurine ABC transporter substrate-binding protein [K15551]
CLJ08_13930: taurine ABC transporter permease [K15552]
tauB (CLJ08_13935): taurine transporter ATP-binding subunit [K10831; EC 7.6.2.7]
CLJ08_13765: nitrate ABC transporter substrate-binding protein [K15553]
CLJ08_13960: sulfonate ABC transporter substrate-binding protein [K15553]
CLJ08_25535: aliphatic sulfonate ABC transporter substrate-binding protein [K15553]
CLJ08_25560: ABC transporter substrate-binding protein [K15553]
CLJ08_11800: nitrate ABC transporter substrate-binding protein [K15553]
CLJ08_11835: nitrate ABC transporter substrate-binding protein [K15553]
CLJ08_13775: ABC transporter permease [K15554]
ssuC (CLJ08_13970): alkanesulfonate transporter permease subunit [K15554]
CLJ08_25510: ABC transporter permease [K15554]
CLJ08_11805: ABC transporter permease [K15554]
CLJ08_11830: ABC transporter permease [K15554]
CLJ08_13770: sulfonate ABC transporter ATP-binding protein [K15555; EC 7.6.2.14]
CLJ08_13975: aliphatic sulfonates ABC transporter ATP-binding protein [K15555; EC 7.6.2.14]
CLJ08_25515: sulfonate ABC transporter ATP-binding protein [K15555; EC 7.6.2.14]
CLJ08_11810: ABC transporter ATP-binding protein [K15555; EC 7.6.2.14]
CLJ08_11825: sulfonate ABC transporter ATP-binding protein [K15555; EC 7.6.2.14]
modA (CLJ08_03095): molybdate ABC transporter substrate-binding protein [K02020]
modB (CLJ08_03100): molybdate ABC transporter permease subunit [K02018]
modC (CLJ08_03105): molybdenum ABC transporter ATP-binding protein [K02017; EC 7.3.2.5]
CLJ08_09990: iron ABC transporter substrate-binding protein [K02012]
CLJ08_11290: putative 2-aminoethylphosphonate ABC transporter substrate-binding protein [K02012]
CLJ08_11640: iron ABC transporter substrate-binding protein [K02012]
CLJ08_09995: iron ABC transporter permease [K02011]
CLJ08_11295: putative 2-aminoethylphosphonate ABC transporter permease subunit [K02011]
CLJ08_11635: iron ABC transporter permease [K02011]
CLJ08_06890: ABC transporter ATP-binding protein [K02010; EC 7.2.2.7]
CLJ08_11300: putative 2-aminoethylphosphonate ABC transporter ATP-binding protein [K02010; EC 7.2.2.7]
CLJ08_13240: polyamine ABC transporter substrate-binding protein [K11073]
CLJ08_17080: ABC transporter substrate-binding protein [K11073]
CLJ08_22650: spermidine/putrescine ABC transporter substrate-binding protein PotF [K11073]
CLJ08_04120: polyamine ABC transporter substrate-binding protein [K11073]
CLJ08_08145: spermidine/putrescine ABC transporter substrate-binding protein PotF [K11073]
CLJ08_11560: polyamine ABC transporter substrate-binding protein [K11073]
CLJ08_11565: polyamine ABC transporter substrate-binding protein [K11073]
CLJ08_00555: polyamine ABC transporter substrate-binding protein [K11073]
CLJ08_11545: putrescine ABC transporter permease PotI [K11074]
CLJ08_11550: putrescine ABC transporter permease PotH [K11075]
CLJ08_11555: polyamine ABC transporter ATP-binding protein [K11076; EC 7.6.2.16]
CLJ08_12585: glycine/betaine ABC transporter substrate-binding protein [K02002]
CLJ08_00775: ABC transporter substrate-binding protein [K02002]
CLJ08_06015: glycine/betaine ABC transporter substrate-binding protein [K02002]
CLJ08_11080: glycine/betaine ABC transporter substrate-binding protein [K02002]
CLJ08_11115: glycine/betaine ABC transporter substrate-binding protein [K02002]
CLJ08_00780: ABC transporter permease [K02001]
choW (CLJ08_11120): choline ABC transporter permease subunit [K02001]
choV (CLJ08_11125): choline ABC transporter ATP-binding protein [K02000; EC 7.6.2.9]
CLJ08_08160: glycine/betaine ABC transporter substrate-binding protein [K05845]
CLJ08_08155: glycine/betaine ABC transporter permease [K05846]
CLJ08_08165: choline ABC transporter permease [K05846]
CLJ08_08170: glycine/betaine ABC transporter ATP-binding protein [K05847; EC 7.6.2.9]
CLJ08_23415: ABC transporter ATP-binding protein [K10111; EC 7.5.2.-]
CLJ08_18115: ABC transporter ATP-binding protein [K10112; EC 7.5.2.-]
CLJ08_23430: sugar ABC transporter substrate-binding protein [K10227]
CLJ08_23425: sugar ABC transporter permease [K10228]
CLJ08_23420: carbohydrate ABC transporter permease [K10229]
CLJ08_07870: toluene tolerance protein [K07323]
mlaD (CLJ08_07875): outer membrane lipid asymmetry maintenance protein MlaD [K02067]
CLJ08_12235: MCE family protein [K02067]
CLJ08_07880: ABC transporter permease [K02066]
CLJ08_12225: ABC transporter permease [K02066]
CLJ08_07865: STAS domain-containing protein [K07122]
CLJ08_07885: ABC transporter ATP-binding protein [K02065]
CLJ08_12230: ABC transporter ATP-binding protein [K02065]
CLJ08_18100: sugar ABC transporter substrate-binding protein [K17315]
CLJ08_18105: sugar ABC transporter permease [K17316]
CLJ08_18110: carbohydrate ABC transporter permease [K17317]
CLJ08_23240: LacI family transcriptional regulator [K10439]
CLJ08_23250: ABC transporter permease [K10440]
CLJ08_23245: sugar ABC transporter ATP-binding protein [K10441; EC 7.5.2.7]
CLJ08_23265: D-ribose pyranase [K06726; EC 5.4.99.62]
CLJ08_13300: phosphate-binding protein [K02040]
CLJ08_02340: hypothetical protein [K02040]
CLJ08_13305: phosphate ABC transporter permease [K02037]
pstA (CLJ08_13310): phosphate ABC transporter, permease protein PstA [K02038]
CLJ08_13315: phosphate ABC transporter ATP-binding protein [K02036; EC 7.3.2.1]
CLJ08_17480: putative selenate ABC transporter substrate-binding protein [K02044]
CLJ08_17490: ABC transporter permease [K02042]
phnE (CLJ08_17495): phosphonate ABC transporter, permease protein PhnE [K02042]
CLJ08_17485: phosphonate ABC transporter [K02041; EC 7.3.2.2]
CLJ08_22315: amino acid ABC transporter permease [K10015]
CLJ08_22320: amino acid ABC transporter permease [K10016]
CLJ08_22310: histidine/lysine/arginine/ornithine ABC transporter ATP-binding protein [K10017; EC 7.4.2.1]
CLJ08_22325: ABC transporter substrate-binding protein [K10014]
CLJ08_06930: amino acid ABC transporter substrate-binding protein [K10001]
CLJ08_06940: amino acid ABC transporter permease [K10002]
CLJ08_06935: amino acid ABC transporter permease [K10003]
CLJ08_06945: amino acid ABC transporter ATP-binding protein [K10004; EC 7.4.2.1]
CLJ08_17530: amino acid ABC transporter substrate-binding protein [K09969]
CLJ08_17535: amino acid ABC transporter permease [K09970]
CLJ08_17540: amino acid ABC transporter permease [K09971]
glnQ (CLJ08_17545): amino acid ABC transporter ATP-binding protein [K09972; EC 7.4.2.1]
CLJ08_13910: cystine ABC transporter substrate-binding protein [K02424]
CLJ08_11405: ABC transporter substrate-binding protein [K02424]
CLJ08_13905: amino acid ABC transporter permease [K10009]
CLJ08_13900: L-cystine ABC transporter ATP-binding protein YecC [K10010; EC 7.4.2.1]
CLJ08_20110: ABC transporter substrate-binding protein [K10022]
CLJ08_20120: amino acid ABC transporter permease [K10023]
CLJ08_20115: ABC transporter [K10024]
CLJ08_20125: histidine/lysine/arginine/ornithine ABC transporter ATP-binding protein [K10025; EC 7.4.2.1]
CLJ08_11200: amino acid ABC transporter [K23055]
CLJ08_11205: ABC transporter permease [K23056]
CLJ08_11210: ABC transporter permease [K23057]
CLJ08_11195: ATP-binding protein [K23058; EC 7.4.2.1]
CLJ08_06650: branched-chain amino acid ABC transporter substrate-binding protein [K01999]
CLJ08_09915: branched chain amino acid ABC transporter substrate-binding protein [K01999]
CLJ08_06655: high-affinity branched-chain amino acid ABC transporter permease LivH [K01997]
CLJ08_09910: branched-chain amino acid ABC transporter permease [K01997]
livM (CLJ08_06660): high-affinity branched-chain amino acid ABC transporter permease LivM [K01998]
CLJ08_09905: high-affinity branched-chain amino acid ABC transporter permease LivM [K01998]
livG (CLJ08_06665): high-affinity branched-chain amino acid ABC transporter ATP-binding protein LivG [K01995]
CLJ08_09900: ABC transporter ATP-binding protein [K01995]
CLJ08_06670: ABC transporter ATP-binding protein [K01996]
CLJ08_09895: ABC transporter ATP-binding protein [K01996]
CLJ08_11470: methionine ABC transporter substrate-binding protein [K02073]
CLJ08_11735: methionine ABC transporter substrate-binding protein [K02073]
CLJ08_12380: MetQ/NlpA family lipoprotein [K02073]
CLJ08_11745: ABC transporter permease [K02072]
CLJ08_12375: ABC transporter permease [K02072]
CLJ08_11740: methionine ABC transporter ATP-binding protein [K02071]
CLJ08_12370: methionine ABC transporter ATP-binding protein [K02071]
urtA (CLJ08_09780): urea ABC transporter substrate-binding protein [K11959]
urtB (CLJ08_09785): urea ABC transporter permease subunit UrtB [K11960]
urtC (CLJ08_09790): urea ABC transporter permease subunit UrtC [K11961]
urtD (CLJ08_09795): urea ABC transporter ATP-binding protein UrtD [K11962]
urtE (CLJ08_09800): urea ABC transporter ATP-binding subunit UrtE [K11963]
CLJ08_13530: ABC transporter substrate-binding protein [K12368]
CLJ08_08085: ABC transporter substrate-binding protein [K12368]
CLJ08_08090: ABC transporter substrate-binding protein [K12368]
CLJ08_08100: ABC transporter substrate-binding protein [K12368]
CLJ08_08105: peptide ABC transporter permease [K12369]
CLJ08_08110: dipeptide ABC transporter permease DppC [K12370]
dppD (CLJ08_08115): ABC transporter ATP-binding protein [K12371]
CLJ08_08120: ABC transporter ATP-binding protein [K12372]
CLJ08_25025: ABC transporter substrate-binding protein [K13893]
CLJ08_04045: ABC transporter substrate-binding protein [K13893]
CLJ08_04050: ABC transporter substrate-binding protein [K13893]
CLJ08_25020: microcin C ABC transporter permease YejB [K13894]
CLJ08_04055: microcin C ABC transporter permease YejB [K13894]
CLJ08_25015: ABC transporter permease [K13895]
CLJ08_04060: ABC transporter permease [K13895]
CLJ08_04065: microcin ABC transporter ATP-binding protein [K13896]
CLJ08_15665: cobalamin-binding protein [K06858]
CLJ08_23745: ABC transporter substrate-binding protein [K09815]
CLJ08_12340: zinc ABC transporter substrate-binding protein [K09815]
CLJ08_23735: zinc ABC transporter permease [K09816]
CLJ08_12355: zinc ABC transporter permease [K09816]
CLJ08_23740: manganese ABC transporter ATP-binding protein [K09817; EC 7.2.2.20]
CLJ08_12350: zinc ABC transporter ATP-binding protein ZnuC [K09817; EC 7.2.2.20]
CLJ08_05480: sugar ABC transporter permease [K09690]
CLJ08_05475: ABC transporter [K09691; EC 7.5.2.14]
CLJ08_21730: lipoprotein-releasing system transmembrane subunit LolC [K09808]
CLJ08_21740: lipoprotein-releasing system transmembrane subunit LolC [K09808]
lolD (CLJ08_21735): lipoprotein-releasing system ATP-binding protein LolD [K09810; EC 7.6.2.-]
ccmD (CLJ08_04715): heme exporter CcmD [K02196]
CLJ08_04720: heme ABC transporter permease [K02195]
ccmB (CLJ08_04725): heme exporter protein CcmB [K02194]
CLJ08_04730: cytochrome c biogenesis heme-transporting ATPase CcmA [K02193; EC 7.6.2.5]
lptF (CLJ08_17965): LPS export ABC transporter permease LptF [K07091]
lptG (CLJ08_17970): LPS export ABC transporter permease LptG [K11720]
lptB (CLJ08_07910): LPS export ABC transporter ATP-binding protein [K06861; EC 7.5.2.5]
CLJ08_14410: ABC transporter permease [K09811]
ftsE (CLJ08_14405): cell division ATP-binding protein FtsE [K09812]
CLJ08_25640: ABC transporter ATP-binding protein [K14698; EC 7.-.-.-]
CLJ08_25645: ABC transporter ATP-binding protein [K14699; EC 7.-.-.-]
msbA (CLJ08_10225): lipid A export permease/ATP-binding protein MsbA [K11085; EC 7.5.2.6]
CLJ08_12455: type I secretion system permease/ATPase [K11004]
CLJ08_19710: ABC transporter ATP-binding protein [K18893]
CLJ08_13750: type I secretion system permease/ATPase [K12541]
CLJ08_19915: type I secretion system permease/ATPase [K12541]
CLJ08_16465: type I secretion system permease/ATPase [K12536]
CLJ08_05210: type I secretion system permease/ATPase [K12536]
CLJ08_21150: macrolide ABC transporter permease/ATP-binding protein MacB [K05685; EC 7.6.2.-]
CLJ08_24760: MacB family efflux pump subunit [K05685; EC 7.6.2.-]
CLJ08_23990: cyclic peptide transporter [K06160]
CLJ08_22175: ABC transporter ATP-binding protein [K02471]

Compounds on the reference map, across all species:
Orthophosphate; L-Glutamate; D-Glucose; Heme; Manganese; Glycine; Zinc cation; L-Alanine; L-Lysine; L-Aspartate; Glutathione; Sulfate; L-Arginine; L-Glutamine; L-Serine; Copper; L-Ornithine; L-Phenylalanine; Urea; Nitrite; Sucrose; sn-Glycerol 3-phosphate; D-Fructose; Oligopeptide; Dipeptide; Choline; Glycerol; Biotin; D-Ribose; L-Leucine; Putrescine; L-Histidine; myo-Inositol; N-Acetyl-D-glucosamine; L-Proline; L-Amino acid; D-Mannose; Cobalt ion; D-Xylose; L-Valine; Cellobiose; L-Threonine; Maltose; Adenosine; Lactose; Nitrate; Taurine; Riboflavin; L-Arabinose; HCO3-; Nickel; Inosine; Uridine; Spermidine; Thiosulfate; Deoxyguanosine; D-Galacturonate; Lipopolysaccharide; Thiamine; Xylitol; Guanosine; Mannitol; L-Isoleucine; 5-Aminolevulinate; Pectate; Cytidine; Carnitine; L-Cystine; Raffinose; Erythritol; Deoxyuridine; Deoxyadenosine; Betaine; D-Sorbitol; D-Methionine; Phospholipid; Deoxycytidine; Choline sulfate; Cyclomaltodextrin; alpha,alpha-Trehalose; Orthophosphoric monoester; Hydroxyproline; Inositol 1-phosphate; 4-Trimethylammoniobutanoate; 4-Amino-5-hydroxymethyl-2-methylpyrimidine; Sodium cation; Cyanate; D-Allose; Phthalate; Xylobiose; Bacitracin; Chitobiose; Nopaline; D-Rhamnose; Xanthosine; Lipoprotein; Maltotriose; Maltodextrin; Oleandomycin; Isomaltotriose; Digalacturonate; 2-Aminoethylphosphonate; Galactose oligosaccharide; Methyl beta-D-galactoside; (E)-4-(Trimethylammonio)but-2-enoate; Octopine; Ciprofloxacin; Melibiose; Deoxyinosine; Vitamin B12; Fe(III)hydroxamate; Fe(III)dicitrate; Fe-enterobactin; Molybdate; Norfloxacin; Capsular polysaccharide; Lipo-oligosaccharide; Teichoic acid; Hemine; Sparfloxacin; Moxifloxacin; Polymyxin B; Colistin sulfate; Fe2+; Fe3+; Alkanesulfonate; Coelichelin; AI-2; Mannopine; Nickel(2+); N-Formyl-4-amino-5-aminomethyl-2-methylpyrimidine; alpha-1,5-L-Arabinobiose; alpha-1,5-L-Arabinotriose; alpha-1,5-L-Arabinotetraose; Aldotetraouronic acid; Tungstate; D-Galactofuranose; S-Methyl-L-cysteine; Maltotetraose

This pathway is ABC transporters - Pseudomonas mosselii.
KEGG pathway pmol02010
Class: Environmental Information Processing > Membrane transport

The ATP-binding cassette (ABC) transporters form one of the largest known protein families, and are widespread in bacteria, archaea, and eukaryotes. They couple ATP hydrolysis to active transport of a wide variety of substrates such as ions, sugars, lipids, sterols, peptides, proteins, and drugs. The structure of a prokaryotic ABC transporter usually consists of three components; typically two integral membrane proteins each having six transmembrane segments, two peripheral proteins that bind and hydrolyze ATP, and a periplasmic (or lipoprotein) substrate-binding protein. Many of the genes for the three components form operons as in fact observed in many bacterial and archaeal genomes. On the other hand, in a typical eukaryotic ABC transporter, the membrane spanning protein and the ATP-binding protein are fused, forming a multi-domain protein with the membrane-spanning domain (MSD) and the nucleotide-binding domain (NBD).
